Ribosome 50S subunit in Nodularia spumigena UHCC 0039

Genome GCF_003054475.1 (Cyanobacteriota); 32 of 33 orthologous groups present.

- RplA, Ribosomal protein L1 (COG0081): BMF81_RS10835 (WP_107806313.1, 238 aa)
- RplB, Ribosomal protein L2 (COG0090): BMF81_RS08005 (WP_006196741.1, 287 aa)
- RplC, Ribosomal protein L3 (COG0087): BMF81_RS08020 (WP_006196744.1, 211 aa)
- RplD, Ribosomal protein L4 (COG0088): BMF81_RS08015 (WP_006196743.1, 212 aa)
- RplE, Ribosomal protein L5 (COG0094): BMF81_RS07960 (WP_006196732.1, 182 aa)
- RplF, Ribosomal protein L6P/L9E (COG0097): BMF81_RS07950 (WP_006196730.1, 182 aa)
- RplI, Ribosomal protein L9 (COG0359): BMF81_RS16420 (WP_042202031.1, 152 aa)
- RplJ, Ribosomal protein L10 (COG0244): BMF81_RS10840 (WP_006197124.1, 192 aa)
- RplK, Ribosomal protein L11 (COG0080): BMF81_RS10830 (WP_006197126.1, 141 aa)
- RplL, Ribosomal protein L7/L12 (COG0222): BMF81_RS10845 (WP_006197123.1, 129 aa)
- RplM, Ribosomal protein L13 (COG0102): BMF81_RS07885 (WP_006196717.1, 152 aa)
- RplN, Ribosomal protein L14 (COG0093): BMF81_RS07970 (WP_006196734.1, 122 aa)
- RplO, Ribosomal protein L15 (COG0200): BMF81_RS07935 (WP_006196727.1, 147 aa)
- RplP, Ribosomal protein L16/L10AE (COG0197): BMF81_RS07985 (WP_006196737.1, 141 aa)
- RplQ, Ribosomal protein L17 (COG0203): BMF81_RS07895 (WP_006196719.1, 116 aa)
- RplR, Ribosomal protein L18 (COG0256): BMF81_RS07945 (WP_006196729.1, 120 aa)
- RplS, Ribosomal protein L19 (COG0335): BMF81_RS10810 (WP_017803821.1, 120 aa)
- RplT, Ribosomal protein L20 (COG0292): BMF81_RS08880 (WP_006197431.1, 118 aa)
- RplU, Ribosomal protein L21 (COG0261): BMF81_RS03865 (WP_063872600.1, 132 aa)
- RplV, Ribosomal protein L22 (COG0091): BMF81_RS07995 (WP_006196739.1, 118 aa)
- RplW, Ribosomal protein L23 (COG0089): BMF81_RS08010 (WP_006196742.1, 104 aa)
- RplX, Ribosomal protein L24 (COG0198): BMF81_RS07965 (WP_006196733.1, 117 aa)
- RplY, Ribosomal protein L25 (general stress protein Ctc) (COG1825): BMF81_RS08325 (WP_006197647.1, 99 aa)
- RpmA, Ribosomal protein L27 (COG0211): BMF81_RS03860 (WP_006198414.1, 93 aa)
- RpmB, Ribosomal protein L28 (COG0227): BMF81_RS05385 (WP_006195808.1, 78 aa)
- RpmC, Ribosomal protein L29 (COG0255): BMF81_RS07980 (WP_006196736.1, 71 aa)
- RpmE, Ribosomal protein L31 (COG0254): BMF81_RS07875 (WP_006196715.1, 79 aa)
- RpmF, Ribosomal protein L32 (COG0333): BMF81_RS17195 (WP_006196113.1, 57 aa)
- RpmG, Ribosomal protein L33 (COG0267): BMF81_RS12720 (WP_006195055.1, 64 aa)
- RpmH, Ribosomal protein L34 (COG0230): BMF81_RS12285 (WP_006195534.1, 44 aa)
- RpmI, Ribosomal protein L35 (COG0291): BMF81_RS08875 (WP_006197432.1, 65 aa)
- RpmJ, Ribosomal protein L36 (COG0257): BMF81_RS07915 (WP_006196723.1, 37 aa)
Not found in this genome: RpmD (COG1841)
